EMBL GEMs Moorella mulderi DSM 14980: Cell Envelope Biosynthesis
Organism: Moorella mulderi DSM 14980
99 reactions and 34 genes.
The model file names no subsystems; reactions are grouped by the subsystem or pathway that their identifiers have in BiGG, VMH, KEGG or MetaCyc, so a group may be only a fragment of its pathway.

1. 3-oxoacyl-[acyl-carrier-protein] reductase (n-C4:0), EC 1.1.1.100
   Acetoacetyl-ACP + H+ + NADPH <-> (3R)-3-Hydroxyacyl-[acyl-carrier protein] + NADP+  (cytosol)
   Genes: WP_062282530.1 or WP_062283072.1 or WP_062283073.1

2. 3-hydroxyacyl-[acyl-carrier-protein] dehydratase (n-C4:0), EC 4.2.1.58
   (3R)-3-Hydroxyacyl-[acyl-carrier protein] -> But-2-enoyl-[acyl-carrier protein] + H2O  (cytosol)
   Genes: WP_062285070.1

3. Enoyl-[acyl-carrier-protein] reductase (NADH) (n-C4:0), EC 2.3.1.-
   But-2-enoyl-[acyl-carrier protein] + H+ + NADH -> Butyryl-ACP (n-C4:0ACP) + NAD+  (cytosol)
   Genes: WP_062282536.1

4. 3-oxoacyl-[acyl-carrier-protein] synthase (n-C6:0), EC 2.3.1.86
   Butyryl-ACP (n-C4:0ACP) + H+ + Malonyl-[acyl-carrier protein] -> 3-Oxohexanoyl-[acyl-carrier protein] + Acyl carrier protein + CO2  (cytosol)
   Genes: WP_062282525.1 or WP_062282538.1

5. 3-oxoacyl-[acyl-carrier-protein] reductase (n-C6:0), EC 2.3.1.86
   3-Oxohexanoyl-[acyl-carrier protein] + H+ + NADPH <-> (R)-3-Hydroxyhexanoyl-[acyl-carrier protein] + NADP+  (cytosol)
   Genes: WP_062282530.1 or WP_062283072.1 or WP_062283073.1

6. 3-hydroxyacyl-[acyl-carrier-protein] dehydratase (n-C6:0), EC 4.2.1.59
   (R)-3-Hydroxyhexanoyl-[acyl-carrier protein] -> H2O + Trans-Hex-2-enoyl-[acyl-carrier protein]  (cytosol)
   Genes: WP_062285070.1

7. Enoyl-[acyl-carrier-protein] reductase (NADH) (n-C6:0), EC 2.3.1.-
   H+ + NADH + Trans-Hex-2-enoyl-[acyl-carrier protein] -> Hexanoyl-ACP (n-C6:0ACP) + NAD+  (cytosol)
   Genes: WP_062282536.1

8. 3-oxoacyl-[acyl-carrier-protein] synthase (n-C8:0), EC 2.3.1.86
   H+ + Hexanoyl-ACP (n-C6:0ACP) + Malonyl-[acyl-carrier protein] -> 3-Oxooctanoyl-[acyl-carrier protein] + Acyl carrier protein + CO2  (cytosol)
   Genes: WP_062282525.1 or WP_062282538.1

9. 3-oxoacyl-[acyl-carrier-protein] reductase (n-C8:0), EC 2.3.1.86
   3-Oxooctanoyl-[acyl-carrier protein] + H+ + NADPH <-> (R)-3-Hydroxyoctanoyl-[acyl-carrier protein] + NADP+  (cytosol)
   Genes: WP_062282530.1 or WP_062283072.1 or WP_062283073.1

10. 3-hydroxyacyl-[acyl-carrier-protein] dehydratase (n-C8:0), EC 4.2.1.59
   (R)-3-Hydroxyoctanoyl-[acyl-carrier protein] -> H2O + Trans-Oct-2-enoyl-[acyl-carrier protein]  (cytosol)
   Genes: WP_062285070.1

11. Enoyl-[acyl-carrier-protein] reductase (NADH) (n-C8:0), EC 2.3.1.-
   H+ + NADH + Trans-Oct-2-enoyl-[acyl-carrier protein] -> NAD+ + Octanoyl-ACP (n-C8:0ACP)  (cytosol)
   Genes: WP_062282536.1

12. 3-oxoacyl-[acyl-carrier-protein] synthase (n-C10:0), EC 2.3.1.86
   H+ + Malonyl-[acyl-carrier protein] + Octanoyl-ACP (n-C8:0ACP) -> 3-Oxodecanoyl-[acyl-carrier protein] + Acyl carrier protein + CO2  (cytosol)
   Genes: WP_062282525.1 or WP_062282538.1

13. 3-oxoacyl-[acyl-carrier-protein] reductase (n-C10:0), EC 2.3.1.86
   3-Oxodecanoyl-[acyl-carrier protein] + H+ + NADPH <-> (R)-3-Hydroxydecanoyl-[acyl-carrier protein] + NADP+  (cytosol)
   Genes: WP_062282530.1 or WP_062283072.1 or WP_062283073.1

14. 3-hydroxyacyl-[acyl-carrier-protein] dehydratase (n-C10:0), EC 4.2.1.59
   (R)-3-Hydroxydecanoyl-[acyl-carrier protein] -> H2O + Trans-Dec-2-enoyl-[acyl-carrier protein]  (cytosol)
   Genes: WP_062285070.1

15. Enoyl-[acyl-carrier-protein] reductase (NADH) (n-C10:0), EC 2.3.1.-
   H+ + NADH + Trans-Dec-2-enoyl-[acyl-carrier protein] -> Decanoyl-ACP (n-C10:0ACP) + NAD+  (cytosol)
   Genes: WP_062282536.1

16. 3-oxoacyl-[acyl-carrier-protein] synthase (n-C12:0), EC 2.3.1.86
   Decanoyl-ACP (n-C10:0ACP) + H+ + Malonyl-[acyl-carrier protein] -> 3-Oxododecanoyl-[acyl-carrier protein] + Acyl carrier protein + CO2  (cytosol)
   Genes: WP_062282525.1 or WP_062282538.1

17. 3-oxoacyl-[acyl-carrier-protein] reductase (n-C12:0), EC 2.3.1.86
   3-Oxododecanoyl-[acyl-carrier protein] + H+ + NADPH <-> (R)-3-Hydroxydodecanoyl-[acyl-carrier protein] + NADP+  (cytosol)
   Genes: WP_062282530.1 or WP_062283072.1 or WP_062283073.1

18. 3-hydroxyacyl-[acyl-carrier-protein] dehydratase (n-C12:0), EC 4.2.1.59
   (R)-3-Hydroxydodecanoyl-[acyl-carrier protein] -> H2O + Trans-Dodec-2-enoyl-[acyl-carrier protein]  (cytosol)
   Genes: WP_062285070.1

19. Enoyl-[acyl-carrier-protein] reductase (NADH) (n-C12:0), EC 2.3.1.-
   H+ + NADH + Trans-Dodec-2-enoyl-[acyl-carrier protein] -> Dodecanoyl-ACP (n-C12:0ACP) + NAD+  (cytosol)
   Genes: WP_062282536.1

20. 3-oxoacyl-[acyl-carrier-protein] synthase (n-C14:0), EC 2.3.1.86
   Dodecanoyl-ACP (n-C12:0ACP) + H+ + Malonyl-[acyl-carrier protein] -> 3-Oxotetradecanoyl-[acyl-carrier protein] + Acyl carrier protein + CO2  (cytosol)
   Genes: WP_062282525.1 or WP_062282538.1

21. 3-oxoacyl-[acyl-carrier-protein] reductase (n-C14:0), EC 2.3.1.86
   3-Oxotetradecanoyl-[acyl-carrier protein] + H+ + NADPH <-> (R)-3-Hydroxytetradecanoyl-[acyl-carrier protein] + NADP+  (cytosol)
   Genes: WP_062282530.1 or WP_062283072.1 or WP_062283073.1

22. 3-hydroxyacyl-[acyl-carrier-protein] dehydratase (n-C14:0), EC 4.2.1.59
   (R)-3-Hydroxytetradecanoyl-[acyl-carrier protein] -> H2O + Trans-Tetradec-2-enoyl-[acyl-carrier protein]  (cytosol)
   Genes: WP_062285070.1

23. Enoyl-[acyl-carrier-protein] reductase (NADH) (n-C14:0), EC 2.3.1.-
   H+ + NADH + Trans-Tetradec-2-enoyl-[acyl-carrier protein] -> Myristoyl-ACP (n-C14:0ACP) + NAD+  (cytosol)
   Genes: WP_062282536.1

24. 3-oxoacyl-[acyl-carrier-protein] synthase (n-C16:0), EC 2.3.1.86
   H+ + Malonyl-[acyl-carrier protein] + Myristoyl-ACP (n-C14:0ACP) -> 3-Oxohexadecanoyl-[acyl-carrier protein] + Acyl carrier protein + CO2  (cytosol)
   Genes: WP_062282525.1 or WP_062282538.1

25. 3-oxoacyl-[acyl-carrier-protein] reductase (n-C16:0), EC 2.3.1.86
   3-Oxohexadecanoyl-[acyl-carrier protein] + H+ + NADPH <-> R-3-hydroxypalmitoyl-[acyl-carrier protein] + NADP+  (cytosol)
   Genes: WP_062282530.1 or WP_062283072.1 or WP_062283073.1

26. 3-hydroxyacyl-[acyl-carrier-protein] dehydratase (n-C16:0), EC 4.2.1.59
   R-3-hydroxypalmitoyl-[acyl-carrier protein] -> H2O + Trans-Hexadec-2-enoyl-[acyl-carrier protein]  (cytosol)
   Genes: WP_062285070.1

27. Enoyl-[acyl-carrier-protein] reductase (NADH) (n-C16:0), EC 1.3.1.9
   H+ + NADH + Trans-Hexadec-2-enoyl-[acyl-carrier protein] -> NAD+ + Palmitoyl-ACP (n-C16:0ACP)  (cytosol)
   Genes: WP_062282536.1

28. 3-oxoacyl-[acyl-carrier-protein] synthase (n-C18:0), EC 2.3.1.41
   H+ + Malonyl-[acyl-carrier protein] + Palmitoyl-ACP (n-C16:0ACP) -> 3-Oxooctadecanoyl-[acyl-carrier protein] + Acyl carrier protein + CO2  (cytosol)
   Genes: WP_062282525.1 or WP_062282538.1

29. 3-oxoacyl-[acyl-carrier-protein] reductase (n-C18:0), EC 1.1.1.100
   3-Oxooctadecanoyl-[acyl-carrier protein] + H+ + NADPH <-> (R)-3-Hydroxyoctadecanoyl-[acyl-carrier protein] + NADP+  (cytosol)
   Genes: WP_062282530.1 or WP_062283072.1 or WP_062283073.1

30. 3-hydroxyacyl-[acyl-carrier-protein] dehydratase (n-C18:0), EC 4.2.1.61
   (R)-3-Hydroxyoctadecanoyl-[acyl-carrier protein] -> H2O + Trans-octadec-2-enoyl-[acyl-carrier protein]  (cytosol)
   Genes: WP_062285070.1

31. Enoyl-[acyl-carrier-protein] reductase (NADH) (n-C18:0), EC 1.3.1.9
   H+ + NADH + Trans-octadec-2-enoyl-[acyl-carrier protein] -> NAD+ + Octadecanoyl-ACP (n-C18:0ACP)  (cytosol)
   Genes: WP_062282536.1

32. Acyl-[acyl-carrier-protein] synthetase (n-C14:0), EC 6.2.1.20
   Acyl carrier protein + ATP + Tetradecanoate (n-C14:0) -> AMP + Myristoyl-ACP (n-C14:0ACP) + Diphosphate  (cytosol)

33. Acyl-[acyl-carrier-protein] synthetase  (n-C14:1), EC 6.2.1.20
   Acyl carrier protein + ATP + Tetradecenoate (n-C14:1) -> AMP + Diphosphate + Cis-tetradec-7-enoyl-[acyl-carrier protein] (n-C14:1)  (cytosol)

34. 3-oxoacyl-[acyl-carrier-protein] synthase (n-C16:1), EC 2.3.1.41
   H+ + Malonyl-[acyl-carrier protein] + Cis-tetradec-7-enoyl-[acyl-carrier protein] (n-C14:1) -> 3-oxo-cis-palm-9-eoyl-[acyl-carrier protein] + Acyl carrier protein + CO2  (cytosol)
   Genes: WP_062282525.1 or WP_062282538.1

35. 3-oxoacyl-[acyl-carrier-protein] reductase (n-C16:1), EC 1.1.1.100
   3-oxo-cis-palm-9-eoyl-[acyl-carrier protein] + H+ + NADPH -> (R)-3-hydroxy-cis-palm-9-eoyl-[acyl-carrier protein] + NADP+  (cytosol)
   Genes: WP_062282530.1 or WP_062283072.1 or WP_062283073.1

36. 3-hydroxyacyl-[acyl-carrier-protein] dehydratase (n-C16:1), EC 4.2.1.61
   (R)-3-hydroxy-cis-palm-9-eoyl-[acyl-carrier protein] -> H2O + Trans-3-cis-9-palmitoleoyl-[acyl-carrier protein]  (cytosol)
   Genes: WP_062285070.1

37. Enoyl-[acyl-carrier-protein] reductase (NADH) (n-C16:1), EC 1.3.1.9
   H+ + NADH + Trans-3-cis-9-palmitoleoyl-[acyl-carrier protein] -> Cis-hexadec-9-enoyl-[acyl-carrier protein] (n-C16:1) + NAD+  (cytosol)
   Genes: WP_062282536.1

38. 3-oxoacyl-[acyl-carrier-protein] synthase (n-C18:1), EC 2.3.1.179
   H+ + Cis-hexadec-9-enoyl-[acyl-carrier protein] (n-C16:1) + Malonyl-[acyl-carrier protein] -> 3-oxo-cis-vacc-11-enoyl-[acyl-carrier protein] + Acyl carrier protein + CO2  (cytosol)
   Genes: WP_062282525.1 or WP_062282538.1

39. 3-oxoacyl-[acyl-carrier-protein] reductase (n-C18:1), EC 1.1.1.100
   3-oxo-cis-vacc-11-enoyl-[acyl-carrier protein] + H+ + NADPH -> (R)-3-hydroxy-cis-vacc-11-enoyl-[acyl-carrier protein] + NADP+  (cytosol)
   Genes: WP_062282530.1 or WP_062283072.1 or WP_062283073.1

40. 3-hydroxyacyl-[acyl-carrier-protein] dehydratase (n-C18:1), EC 4.2.1.61
   (R)-3-hydroxy-cis-vacc-11-enoyl-[acyl-carrier protein] -> H2O + Trans-3-cis-11-vacceoyl-[acyl-carrier protein]  (cytosol)
   Genes: WP_062285070.1

41. Enoyl-[acyl-carrier-protein] reductase (NADH) (n-C18:1), EC 1.3.1.9
   H+ + NADH + Trans-3-cis-11-vacceoyl-[acyl-carrier protein] -> NAD+ + Cis-octadec-11-enoyl-[acyl-carrier protein] (n-C18:1)  (cytosol)
   Genes: WP_062282536.1

42. Acyl-[acyl-carrier-protein] synthetase  (n-C16:0), EC 6.2.1.20
   Acyl carrier protein + ATP + Hexadecanoate (n-C16:0) -> AMP + Palmitoyl-ACP (n-C16:0ACP) + Diphosphate  (cytosol)

43. Acyl-[acyl-carrier-protein] synthetase  (n-C16:1)
   Acyl carrier protein + ATP + Hexadecenoate (n-C16:1) -> AMP + Cis-hexadec-9-enoyl-[acyl-carrier protein] (n-C16:1) + Diphosphate  (cytosol)

44. Acyl-[acyl-carrier-protein] synthetase  (n-C18:1)
   Acyl carrier protein + ATP + Octadecenoate (n-C18:1) -> AMP + Cis-octadec-11-enoyl-[acyl-carrier protein] (n-C18:1) + Diphosphate  (cytosol)

45. Acyl-[acyl-carrier-protein] synthetase  (n-C12:0), EC 6.2.1.
   Acyl carrier protein + ATP + Dodecanoate (n-C12:0) -> AMP + Dodecanoyl-ACP (n-C12:0ACP) + Diphosphate  (cytosol)

46. Trans-2-decenoyl-ACP isomerase
   Trans-Dec-2-enoyl-[acyl-carrier protein] <-> Cis-dec-3-enoyl-[acyl-carrier protein] (n-C10:1)  (cytosol)

47. 3-oxoacyl-[acyl-carrier-protein] synthase (n-C12:1), EC 2.3.1.41
   Cis-dec-3-enoyl-[acyl-carrier protein] (n-C10:1) + H+ + Malonyl-[acyl-carrier protein] -> 3-oxo-cis-dodec-5-enoyl-[acyl-carrier protein] + Acyl carrier protein + CO2  (cytosol)
   Genes: WP_062282525.1 or WP_062282538.1

48. 3-oxoacyl-[acyl-carrier-protein] reductase (n-C12:1), EC 1.1.1.100
   3-oxo-cis-dodec-5-enoyl-[acyl-carrier protein] + H+ + NADPH -> (R)-3-hydroxy-cis-dodec-5-enoyl-[acyl-carrier protein] + NADP+  (cytosol)
   Genes: WP_062282530.1 or WP_062283072.1 or WP_062283073.1

49. 3-hydroxyacyl-[acyl-carrier-protein] dehydratase (n-C12:1), EC 4.2.1.61
   (R)-3-hydroxy-cis-dodec-5-enoyl-[acyl-carrier protein] -> H2O + Trans-3-cis-5-dodecenoyl-[acyl-carrier protein]  (cytosol)
   Genes: WP_062285070.1

50. Enoyl-[acyl-carrier-protein] reductase (NADH) (n-C12:1), EC 1.3.1.9
   H+ + NADH + Trans-3-cis-5-dodecenoyl-[acyl-carrier protein] -> Cis-dodec-5-enoyl-[acyl-carrier protein] (n-C12:1) + NAD+  (cytosol)
   Genes: WP_062282536.1

51. 3-oxoacyl-[acyl-carrier-protein] synthase (n-C14:1), EC 2.3.1.41
   Cis-dodec-5-enoyl-[acyl-carrier protein] (n-C12:1) + H+ + Malonyl-[acyl-carrier protein] -> 3-oxo-cis-myristol-7-eoyl-[acyl-carrier protein] + Acyl carrier protein + CO2  (cytosol)
   Genes: WP_062282525.1 or WP_062282538.1

52. 3-oxoacyl-[acyl-carrier-protein] reductase (n-C14:1), EC 1.1.1.100
   3-oxo-cis-myristol-7-eoyl-[acyl-carrier protein] + H+ + NADPH -> (R)-3-hydroxy-cis-myristol-7-eoyl-[acyl-carrier protein] + NADP+  (cytosol)
   Genes: WP_062282530.1 or WP_062283072.1 or WP_062283073.1

53. 3-hydroxyacyl-[acyl-carrier-protein] dehydratase (n-C14:1), EC 4.2.1.61
   (R)-3-hydroxy-cis-myristol-7-eoyl-[acyl-carrier protein] -> H2O + Trans-3-cis-7-myristoleoyl-[acyl-carrier protein]  (cytosol)
   Genes: WP_062285070.1

54. Enoyl-[acyl-carrier-protein] reductase (NADH) (n-C14:1), EC 1.3.1.9
   H+ + NADH + Trans-3-cis-7-myristoleoyl-[acyl-carrier protein] -> NAD+ + Cis-tetradec-7-enoyl-[acyl-carrier protein] (n-C14:1)  (cytosol)
   Genes: WP_062282536.1

55. Fatty-acyl-ACP hydrolase, EC 3.1.2.21
   H2O + Octanoyl-ACP (n-C8:0ACP) -> Acyl carrier protein + H+ + Octanoate (n-C8:0)  (cytosol)

56. D-alanine-D-alanine ligase (reversible), EC 6.3.2.4
   2 D-Alanine + ATP <-> ADP + D-Alanyl-D-alanine + H+ + Phosphate  (cytosol)
   Genes: WP_062285723.1

57. UDP-N-acetylmuramoyl-L-alanyl-D-glutamyl-meso-2,6-diaminopimeloyl-D-alanyl-D-alanine synthetase, EC 6.3.2.10
   D-Alanyl-D-alanine + ATP + UDP-N-acetylmuramoyl-L-alanyl-D-gamma-glutamyl-meso-2,6-diaminopimelate -> ADP + H+ + Phosphate + UDP-N-acetylmuramoyl-L-alanyl-D-glutamyl-meso-2,6-diaminopimeloyl-D-alanyl-D-alanine  (cytosol)
   Genes: WP_062283360.1

58. Phospho-N-acetylmuramoyl-pentapeptide-transferase (meso-2,6-diaminopimelate), EC 2.7.8.13
   Undecaprenyl phosphate + UDP-N-acetylmuramoyl-L-alanyl-D-glutamyl-meso-2,6-diaminopimeloyl-D-alanyl-D-alanine -> Undecaprenyl-diphospho-N-acetylmuramoyl-L-alanyl-D-glutamyl-meso-2,6-diaminopimeloyl-D-alanyl-D-alanine + UMP  (cytosol)
   Genes: WP_062282772.1

59. UDP-N-acetylglucosamine-N-acetylmuramyl-(pentapeptide)pyrophosphoryl-undecaprenol N-acetylglucosamine transferase, EC 2.4.1.227
   UDP-N-acetyl-D-glucosamine + Undecaprenyl-diphospho-N-acetylmuramoyl-L-alanyl-D-glutamyl-meso-2,6-diaminopimeloyl-D-alanyl-D-alanine -> H+ + Undecaprenyl-diphospho-N-acetylmuramoyl-(N-acetylglucosamine)-L-ala-D-glu-meso-2,6-diaminopimeloyl-D-ala-D-ala + UDP  (cytosol)
   Genes: WP_062282763.1

60. PBP substrate translocator
   Undecaprenyl-diphospho-N-acetylmuramoyl-(N-acetylglucosamine)-L-ala-D-glu-meso-2,6-diaminopimeloyl-D-ala-D-ala [cytosol] <-> Undecaprenyl-diphospho-N-acetylmuramoyl-(N-acetylglucosamine)-L-ala-D-glu-meso-2,6-diaminopimeloyl-D-ala-D-ala [extracellular space]
   Genes: WP_084785371.1

61. Murein polymerizing transglycosylase 2 (three linked units)
   Two linked disacharide pentapeptide murein units (uncrosslinked, middle of chain) + Undecaprenyl-diphospho-N-acetylmuramoyl-(N-acetylglucosamine)-L-ala-D-glu-meso-2,6-diaminopimeloyl-D-ala-D-ala -> H+ + Three linked disacharide pentapeptide murein units (uncrosslinked, middle of chain) + Undecaprenyl diphosphate  (extracellular space)
   Genes: WP_062283580.1

62. Murein crosslinking transpeptidase 1A:(A2pm->D-ala) (periplasm)
   Three linked disacharide pentapeptide murein units (uncrosslinked, middle of chain) -> 2 D-Alanine + Three disacharide linked murein units (pentapeptide crosslinked tetrapeptide (A2pm->D-ala) tetrapeptide corsslinked tetrapeptide (A2pm->D-ala)) (middle of chain)  (extracellular space)
   Genes: WP_062283580.1

63. Murein D,D-carboxypeptidase (murein5px4px4p) (periplasm), EC 3.4.16.4
   H2O + Three disacharide linked murein units (pentapeptide crosslinked tetrapeptide (A2pm->D-ala) tetrapeptide corsslinked tetrapeptide (A2pm->D-ala)) (middle of chain) -> D-Alanine + Three disacharide linked murein units (tetrapeptide crosslinked tetrapeptide (A2pm->D-ala) & tetrapeptide corsslinked tetrapeptide (A2pm->D-ala)) (middle of chain)  (extracellular space)
   Genes: WP_062284826.1

64. Undecaprenyl-diphosphatase (periplasm)
   H2O + Undecaprenyl diphosphate -> H+ + Phosphate + Undecaprenyl phosphate  (extracellular space)
   Genes: WP_062284458.1

65. Murein polymerizing transglycosylase
   2 Undecaprenyl-diphospho-N-acetylmuramoyl-(N-acetylglucosamine)-L-ala-D-glu-meso-2,6-diaminopimeloyl-D-ala-D-ala -> 2 H+ + Two linked disacharide pentapeptide murein units (uncrosslinked, middle of chain) + 2 Undecaprenyl diphosphate  (extracellular space)
   Genes: WP_062283580.1

66. Murein crosslinking transpeptidase 1A:(A2pm->D-ala) (periplasm)
   Two linked disacharide pentapeptide murein units (uncrosslinked, middle of chain) -> D-Alanine + Two disacharide linked murein units, pentapeptide crosslinked tetrapeptide (A2pm->D-ala) (middle of chain)  (extracellular space)
   Genes: WP_062283580.1

67. Murein D,D-carboxypeptidase (murein5px4p) (periplasm), EC 3.4.16.4
   H2O + Two disacharide linked murein units, pentapeptide crosslinked tetrapeptide (A2pm->D-ala) (middle of chain) -> D-Alanine + Two disacharide linked murein units, tetrapeptide corsslinked tetrapeptide (A2pm->D-ala) (middle of chain)  (extracellular space)
   Genes: WP_062284826.1

68. Murein crosslinking transpeptidase 1B:(A2pm->A2pm) (periplasm)
   Two linked disacharide pentapeptide murein units (uncrosslinked, middle of chain) -> D-Alanyl-D-alanine + Two disacharide linked murein units, pentapeptide corsslinked tripeptide (A2pm->A2pm) (middle of chain)  (extracellular space)
   Genes: WP_062283580.1

69. Murein D,D-carboxypeptidase (murein5p5p) (periplasm), EC 3.4.16.4
   H2O + Two linked disacharide pentapeptide murein units (uncrosslinked, middle of chain) -> D-Alanine + Two linked disacharide pentapeptide and tetrapeptide murein units (uncrosslinked, middle of chain)  (extracellular space)
   Genes: WP_062284826.1

70. Murein D,D-carboxypeptidase (murein5p4p) (periplasm), EC 3.4.16.4
   H2O + Two linked disacharide pentapeptide and tetrapeptide murein units (uncrosslinked, middle of chain) -> D-Alanine + Two linked disacharide tetrapeptide murein units (uncrosslinked, middle of chain)  (extracellular space)
   Genes: WP_062284826.1

71. Ethanolamine ammonia-lyase, EC 4.3.1.7
   Ethanolamine -> Acetaldehyde + Ammonium  (cytosol)

72. Fatty-acid-CoA thioesterase (tetradecanoate), EC 3.1.2.2
   H2O + Tetradecanoyl-CoA (n-C14:0CoA) -> CoA + H+ + Tetradecanoate (n-C14:0)  (cytosol)

73. Fatty-acid-CoA thioesterase (octadecanoate), EC 3.1.2.2
   H2O + Stearoyl-CoA (n-C18:0CoA) -> CoA + H+ + Octadecanoate (n-C18:0)  (cytosol)

74. Fatty-acid-CoA ligase (hexadecenoate transport via vectoral Co-A coupling)
   ATP [cytosol] + CoA [cytosol] + H+ [periplasm] + Hexadecenoate (n-C16:1) [periplasm] -> AMP [cytosol] + H+ [cytosol] + Hexadecenoyl-CoA (n-C16:1CoA) [cytosol] + Diphosphate [cytosol]

75. Fatty-acid-CoA thioesterase (hexadecenoate)
   H2O + Hexadecenoyl-CoA (n-C16:1CoA) -> CoA + H+ + Hexadecenoate (n-C16:1)  (cytosol)

76. Glucosamine-1-phosphate N-acetyltransferase, EC 2.3.1.157
   Acetyl-CoA + D-Glucosamine 1-phosphate -> N-Acetyl-D-glucosamine 1-phosphate + CoA + H+  (cytosol)
   Genes: WP_062281158.1

77. UDP-N-acetylglucosamine diphosphorylase, EC 2.7.7.23
   N-Acetyl-D-glucosamine 1-phosphate + H+ + UTP -> Diphosphate + UDP-N-acetyl-D-glucosamine  (cytosol)
   Genes: WP_062281158.1

78. UDP-N-acetylglucosamine 1-carboxyvinyltransferase, EC 2.5.1.7
   Phosphoenolpyruvate + UDP-N-acetyl-D-glucosamine -> Phosphate + UDP-N-acetyl-3-O-(1-carboxyvinyl)-D-glucosamine  (cytosol)
   Genes: WP_062280665.1 or WP_062282754.1

79. UDP-N-acetylenolpyruvoylglucosamine reductase, EC 1.3.1.98
   H+ + NADPH + UDP-N-acetyl-3-O-(1-carboxyvinyl)-D-glucosamine -> NADP+ + UDP-N-acetylmuramate  (cytosol)
   Genes: WP_062282757.1

80. UDP-N-acetylmuramoyl-L-alanine synthetase, EC 6.3.2.8
   L-Alanine + ATP + UDP-N-acetylmuramate -> ADP + H+ + Phosphate + UDP-N-acetylmuramoyl-L-alanine  (cytosol)
   Genes: WP_062282760.1

81. UDP-N-acetylmuramoyl-L-alanyl-D-glutamate synthetase, EC 6.3.2.9
   ATP + D-Glutamate + UDP-N-acetylmuramoyl-L-alanine -> ADP + H+ + Phosphate + UDP-N-acetylmuramoyl-L-alanyl-D-glutamate  (cytosol)
   Genes: WP_062282769.1

82. UDP-N-acetylmuramoyl-L-alanyl-D-glutamyl-meso-2,6-diaminopimelate synthetase, EC 6.3.2.13
   Meso-2,6-Diaminoheptanedioate + ATP + UDP-N-acetylmuramoyl-L-alanyl-D-glutamate -> ADP + H+ + Phosphate + UDP-N-acetylmuramoyl-L-alanyl-D-gamma-glutamyl-meso-2,6-diaminopimelate  (cytosol)
   Genes: WP_062283900.1 or WP_084785496.1

83. Alpha-D-glucose cytidylyltransferase, EC 2.7.7.33
   CTP + D-Glucose 1-phosphate + H+ <-> Diphosphate + CDP-glucose  (cytosol)

84. CDP glucose 4 6 dehydratase, EC 4.2.1.45
   CDP-glucose -> H2O + CDP-4-dehydro-6-deoxy-D-glucose  (cytosol)

85. CDP 4 dehydro 6 deoxyglucose reductase
   H+ + NADH + CDP-4-dehydro-6-deoxy-D-glucose -> H2O + NAD+ + CDP-4-dehydro-3-6-dideoxy-D-glucose  (cytosol)

86. CDP abequose synthase
   H+ + NADH + CDP-4-dehydro-3-6-dideoxy-D-glucose -> NAD+ + CDP-abequose  (cytosol)

87. Glucose-1-phosphate thymidylyltransferase, EC 2.7.7.24
   DTTP + D-Glucose 1-phosphate + H+ -> DTDPglucose + Diphosphate  (cytosol)

88. DTDPglucose 4,6-dehydratase, EC 4.2.1.46
   DTDPglucose -> DTDP-4-dehydro-6-deoxy-D-glucose + H2O  (cytosol)
   Genes: WP_062283386.1 or WP_084785504.1

89. DTDP-4-dehydrorhamnose 3,5-epimerase, EC 5.1.3.13
   DTDP-4-dehydro-6-deoxy-D-glucose -> DTDP-4-dehydro-6-deoxy-L-mannose  (cytosol)
   Genes: WP_062283315.1

90. DTDP-4-dehydrorhamnose reductase, EC 1.1.1.133
   DTDP-4-dehydro-6-deoxy-L-mannose + H+ + NADPH -> DTDP-L-rhamnose + NADP+  (cytosol)
   Genes: WP_062283313.1

91. UTP-glucose-1-phosphate uridylyltransferase (irreversible), EC 2.7.7.9
   D-Glucose 1-phosphate + H+ + UTP -> Diphosphate + UDPglucose  (cytosol)
   Genes: WP_062281758.1 or WP_062283318.1

92. UDPglucose 6-dehydrogenase, EC 1.1.1.22
   H2O + 2 NAD+ + UDPglucose -> 3 H+ + 2 NADH + UDP-D-glucuronate  (cytosol)
   Genes: WP_062283288.1

93. GDP-mannose mannosyl hydrolase
   GDP-D-mannose + H2O -> GDP + H+ + D-Mannose  (cytosol)

94. Glutamine-fructose-6-phosphate transaminase, EC 2.6.1.16
   D-Fructose 6-phosphate + L-Glutamine -> D-Glucosamine 6-phosphate + L-Glutamate  (cytosol)
   Genes: WP_062280256.1

95. Phosphoglucosamine mutase, EC 5.4.2.10
   D-Glucosamine 1-phosphate <-> D-Glucosamine 6-phosphate  (cytosol)
   Genes: WP_062280259.1

96. Glutamate racemase, EC 5.1.1.3
   D-Glutamate <-> L-Glutamate  (cytosol)
   Genes: WP_062284564.1

97. Murein D,D-carboxypeptidase (murein5p3p) (periplasm), EC 3.4.16.4
   H2O + Two linked disacharide pentapeptide and tripeptide murein units (uncrosslinked, middle of chain) -> D-Alanine + Two linked disacharide tetrapeptide and tripeptide murein units (uncrosslinked, middle of chain)  (extracellular space)
   Genes: WP_062284826.1

98. O-antigen Acetyl-Transferase
   Acetyl-CoA + Undecaprenyl diphosphate galactose-rhamnose-mannose-abequose -> CoA + Undecaprenyl diphosphate galactose-rhamnose-mannose-abequose-acetyl  (cytosol)

99. Undecaprenyl-diphosphatase
   H2O + Undecaprenyl diphosphate -> H+ + Phosphate + Undecaprenyl phosphate  (cytosol)
   Genes: WP_062284458.1 or WP_064774289.1